Xylene degradation in Achromobacter mucicolens
Subsystem of 1389922.10 (emmamglass/ProbioticsAndWomensHealth), a genome-scale metabolic model of Achromobacter mucicolens. It holds 9 reactions and 6 genes.
The model file names no subsystems; reactions are grouped by the subsystem or pathway that their identifiers have in BiGG, VMH, KEGG or MetaCyc, so a group may be only a fragment of its pathway.
Identifiers like afa:UZ73_10360 are KEGG genes, often of other species, which seem to stand in for this genome's matching genes.

1. rxn03603, EC 1.14.12.-
   Toluate + NADPH + O2 + H+ → 4-Methylcyclohexa-3,5-diene-1,2-cis-diol-1-carboxylic acid + NADP  (cytosol)
   Genes: afa:UZ73_10360 or afq:AFA_00300 or hoh:Hoch_5279

2. Cis-1,2-Dihydroxy-4-Methylcyclohexa-3,5-Diene-1-Carboxylate:Nad+ Oxidoreductase (Decarboxylating), EC 1.3.1.67
   NAD + 4-Methylcyclohexa-3,5-diene-1,2-cis-diol-1-carboxylic acid → 4-Methylcatechol + NADH + CO2  (cytosol)
   Genes: achb:DVB37_15210

3. Cis-1,2-Dihydroxy-4-Methylcyclohexa-3,5-Diene-1-Carboxylate:Nadp+ Oxidoreductase (Decarboxylating), EC 1.3.1.67
   NADP + 4-Methylcyclohexa-3,5-diene-1,2-cis-diol-1-carboxylic acid → NADPH + CO2 + 4-Methylcatechol  (cytosol)
   Genes: achb:DVB37_15210

4. rxn03728, EC 1.14.12.-
   o-Toluate + NADH + O2 + H+ → 1,2-Dihydroxy-6-methylcyclohexa-3,5-dienecarboxylate + NAD  (cytosol)
   Genes: afa:UZ73_10360 or afq:AFA_00300 or hoh:Hoch_5279

5. 1,2-Dihydroxy-6-Methylcyclohexa-3,5-Dienecarboxylate:Nad+ Oxidoreductase (Decarboxylating), EC 1.3.1.68
   1,2-Dihydroxy-6-methylcyclohexa-3,5-dienecarboxylate + NAD → 3-Methylcatechol + NADH + CO2  (cytosol)
   Genes: achb:DVB37_15210

6. benzoate 1,2-dioxygenase, EC 1.14.12.-
   NADH + O2 + H+ + Toluate → 4-Methylcyclohexa-3,5-diene-1,2-cis-diol-1-carboxylic acid + NAD  (cytosol)
   Genes: afa:UZ73_10360 or afq:AFA_00300 or hoh:Hoch_5279

7. benzoate 1,2-dioxygenase, EC 1.14.12.-
   m-toluate + NADH + O2 + H+ → 1,2-Dihydroxy-3-methylcyclohexa-3,5-dienecarboxylate + NAD  (cytosol)
   Genes: afa:UZ73_10360 or afq:AFA_00300 or hoh:Hoch_5279

8. 1,6-Dihydroxy-5-Methylcyclohexa-2,4-Dienecarboxylate:Nad+ Oxidoreductase (Decarboxylating), EC 1.3.1.-
   1,2-Dihydroxy-3-methylcyclohexa-3,5-dienecarboxylate + NAD → NADH + CO2 + 3-Methylcatechol  (cytosol)
   Genes: achb:DVB37_15210

9. 2-Hydroxy-5-Methyl-Cis,Cis-Muconate 2-Oxo-5-Methyl-Cis-Muconate Isomerase, EC 5.3.2.-
   2-Hydroxy-5-methyl-cis,cis-muconate ⇌ 2-Oxo-5-methyl-cis-muconate  (cytosol)
   Genes: asw:CVS48_25910 or asw:CVS48_27140